Malonyl-CoA biosynthesis in Kitasatospora acidiphila

Class: Lipid metabolism. Proteins placed by automatic annotation (unreviewed entries).

Sub-pathway: malonyl-CoA from acetyl-CoA
Step 1 of 1: acetyl-CoA carboxytransferase (EC 2.1.3.15). Genes: E6W39_09410 (A0A540WDX4)
  N(6)-carboxybiotinyl-L-lysyl-[protein] + acetyl-CoA = N(6)-biotinyl-L-lysyl-[protein] + malonyl-CoA [RHEA:54728]
